# Nitrogen metabolism - Kocuria rosea
KEGG pathway krs00910
Organism: Kocuria rosea (Prokaryotes > Bacteria > Actinomycetota > Kocuria)
Projected from a reference pathway through KEGG orthologs, so not all of it need apply to this organism.
Class: Metabolism > Energy metabolism

The biological process of the nitrogen cycle is a complex interplay among many microorganisms catalyzing different reactions, where nitrogen is found in various oxidation states ranging from +5 in nitrate to -3 in ammonia. The core nitrogen cycle involves four reduction pathways and two oxidation pathways. Nitrogen fixation is the process of reducing atmospheric molecular nitrogen to ammonia, a biologically useful reduced form incorporated into amino acids and other vital compounds. The ability of fixing atmospheric nitrogen by the nitrogenase enzyme complex is present in restricted prokaryotes (diazotrophs). The other reduction pathways are assimilatory nitrate reduction and dissimilatory nitrate reduction both for conversion to ammonia, and denitrification. Denitrification is a respiration in which nitrate or nitrite is reduced as a terminal electron acceptor under low oxygen or anoxic conditions, producing gaseous nitrogen compounds (N2, NO and N2O) to the atmosphere. The two oxidation pathways are nitrification and anaerobic ammonium oxidation (anammox). Nitrification is the oxidation of ammonia (NH3) with oxygen into nitrite followed by the oxidation of nitrite into nitrate. The first step is performed by ammonia-oxidizing microorganisms (e.g., Nitrosomonas and Nitrosococcus) and the second step by nitrite-oxidizing microorganisms (e.g., Nitrobacter). Anammox is a biochemical process of oxidizing ammonium (NH4+) into dinitrogen gas (N2) using nitrite as an electron acceptor. It occurs in the anammoxosome, a membrane bound compartment inside the cytoplasm, of anammox bacteria (e.g., Planctomycetes).

Dissimilatory nitrate reduction, nitrate => ammonia (module M00530, complete in this genome):
1. Nitrate => Nitrite. Nitrite + Acceptor + H2O <=> Nitrate + Reduced acceptor (R00798, EC 1.7.99.-). Catalysed by assimilatory nitrate reductase electron transfer subunit: EQG70_12380; nitrate reductase / nitrite oxidoreductase, alpha subunit: EQG70_14825, EQG70_02000; nitrate reductase / nitrite oxidoreductase, beta subunit: narH (EQG70_14820), narH (EQG70_01995); assimilatory nitrate reductase catalytic subunit: EQG70_12385; nitrate reductase gamma subunit: narI (EQG70_14810), narI (EQG70_01985). Alternatively: Nitrate + Hydroquinone <=> Nitrite + Quinone + H2O (R09497, EC 1.7.5.1). Catalysed by nitrate reductase / nitrite oxidoreductase, alpha subunit: EQG70_14825, EQG70_02000; nitrate reductase / nitrite oxidoreductase, beta subunit: narH; nitrate reductase gamma subunit: narI.
2. Nitrite => Ammonia. Ammonia + 3 NAD+ + 2 H2O <=> Nitrite + 3 NADH + 3 H+ (R00787, EC 1.7.1.15). Catalysed by nitrite reductase (NADH) large subunit: EQG70_12360; nitrite reductase (NADH) small subunit: nirD (EQG70_12355).

Denitrification, nitrate => nitrogen (module M00529, partly present):
1. Nitrate <=> Nitrite. Reaction R00798 (EQG70_12380, EQG70_14825, EQG70_02000, narH, EQG70_12385, narI), as in step 1 of module M00530.
2. Nitrite => Nitric oxide. Nitric oxide + H2O + Ferricytochrome c <=> Nitrite + Ferrocytochrome c + H+ (R00783, EC 1.7.2.1). Catalysed by nitrite reductase (NO-forming): EQG70_02040, EQG70_14880. Alternatively: Nitric oxide + H2O + Oxidized azurin <=> Nitrite + Reduced azurin + H+ (R00785, EC 1.7.2.1). Catalysed by nitrite reductase (NO-forming): EQG70_02040, EQG70_14880.
3. Nitric oxide => Nitrous oxide. 2 Nitric oxide + 2 Ferrocytochrome c + 2 H+ <=> Nitrous oxide + 2 Ferricytochrome c + H2O (R00294, EC 1.7.2.5). Catalysed by nitric oxide reductase subunit B: EQG70_08760.
4. Nitrous oxide => Nitrogen. Reaction R02804. No gene is listed for this step.

Further reactions:
- Ammonia => L-Glutamine. ATP + L-Glutamate + Ammonia <=> ADP + Orthophosphate + L-Glutamine (R00253, EC 6.3.1.2). Catalysed by glutamine synthetase: glnA (EQG70_11130), glnA (EQG70_11140), EQG70_02750.
- L-Glutamate <=> Ammonia. L-Glutamate + NAD+ + H2O <=> 2-Oxoglutarate + Ammonia + NADH + H+ (R00243, EC 1.4.1.2, 1.4.1.3). Catalysed by glutamate dehydrogenase (NAD(P)+): EQG70_17085; glutamate dehydrogenase: EQG70_14895.
- L-Glutamate <=> Ammonia. L-Glutamate + NADP+ + H2O <=> 2-Oxoglutarate + Ammonia + NADPH + H+ (R00248, EC 1.4.1.13, 1.4.1.3, 1.4.1.4). Catalysed by glutamate dehydrogenase (NAD(P)+): EQG70_17085; glutamate dehydrogenase (NADP+): EQG70_05205; glutamate synthase (NADPH) large chain: EQG70_10755; glutamate synthase (NADPH) small chain: EQG70_10750.
- L-Glutamine => L-Glutamate. 2 L-Glutamate + NADP+ <=> L-Glutamine + 2-Oxoglutarate + NADPH + H+ (R00114, EC 1.4.1.13). Catalysed by glutamate synthase (NADPH) large chain: EQG70_10755; glutamate synthase (NADPH) small chain: EQG70_10750.
- CO2 => HCO3-. HCO3- + H+ <=> CO2 + H2O (R10092, EC 4.2.1.1). Catalysed by carbonic anhydrase: EQG70_09145, EQG70_13015.
- HCO3- + Cyanate => Carbamate. Cyanate + H+ + HCO3- <=> CO2 + Carbamate (R03546, EC 4.2.1.104). Catalysed by cyanate lyase: cynS (EQG70_12925).
- 2-Nitropropane => Nitrite. Ethylnitronate + Oxygen + Reduced FMN <=> Acetaldehyde + Nitrite + FMN + H2O (R00025, EC 1.13.12.16). Catalysed by nitronate monooxygenase: EQG70_00135.
- Formamide => Ammonia + Formate. Formamide + H2O <=> Formate + Ammonia (R00524, EC 3.5.1.49). Catalysed by formamidase: EQG70_15810.

Other genes on the map:
- EQG70_12390: NarK/NasA family nitrate transporter [K02575]
- EQG70_14805: NarK/NasA family nitrate transporter [K02575]
- EQG70_01980: NarK/NasA family nitrate transporter [K02575]

Compounds on the reference map, across all species:
Oxygen; CO2; Ammonia; L-Glutamate; Formate; L-Glutamine; Nitrite; Carbamoyl phosphate; Hydroxylamine; Nitrate; HCO3-; Formamide; Nitric oxide; Nitrogen; Nitrile; Nitrous oxide; Cyanate; Carbamate; Hydrazine; Nitroalkane

Modules complete in this genome:
- Dissimilatory nitrate reduction, nitrate => ammonia (M00530)

Related pathways:
- Arginine biosynthesis; Alanine, aspartate and glutamate metabolism; Cyanoamino acid metabolism; Glyoxylate and dicarboxylate metabolism; Methane metabolism; Other carbon fixation pathways
